Cell wall organisation > cellulose > cellulose synthase complex (CSC) > CSC trafficking
Phyllostachys edulis, MapMan bin assignment (PLAZA 5.0)

Identifier: 21.1.1.3
Parent bin: Cell wall organisation > cellulose > cellulose synthase complex (CSC)
Child terms with annotated genes: Cell wall organisation > cellulose > cellulose synthase complex (CSC) > CSC trafficking > regulatory protein (SHOU4) (6); Cell wall organisation > cellulose > cellulose synthase complex (CSC) > CSC trafficking > regulatory protein (PATROL1) (1)

Cell wall organisation > cellulose > cellulose synthase complex (CSC) > CSC trafficking > regulatory protein (SHOU4) (6):
PH02Gene02225, PH02Gene41273, PH02Gene35629, PH02Gene10162, PH02Gene35631, PH02Gene33290

Cell wall organisation > cellulose > cellulose synthase complex (CSC) > CSC trafficking > regulatory protein (PATROL1) (1):
- PH02Gene07031
